Organism: Pseudoteredinibacter isoporae. Proteins placed by automatic annotation (unreviewed entries).

Member: D-glycero-beta-D-manno-heptose-7-phosphate kinase (EC 2.7.1.167); D-glycero-beta-D-manno-heptose 1-phosphate adenylyltransferase (EC 2.7.7.70). Genes: hldE (HNR48_000893, A0A7X0JSJ2)
  D-glycero-beta-D-manno-heptose 7-phosphate + ATP = D-glycero-beta-D-manno-heptose 1,7-bisphosphate + ADP + H(+) [RHEA:27473]
  D-glycero-beta-D-manno-heptose 1-phosphate + ATP + H(+) = ADP-D-glycero-beta-D-manno-heptose + diphosphate [RHEA:27465]
Member: lipid IVA 3-deoxy-D-manno-octulosonic acid transferase (EC 2.4.99.12). Genes: HNR48_000907 (A0A7X0JQV8)
  lipid IVA (E. coli) + CMP-3-deoxy-beta-D-manno-octulosonate = alpha-Kdo-(2->6)-lipid IVA (E. coli) + CMP + H(+) [RHEA:28066]

Pathway: LPS core biosynthesis (bacterial outer membrane biogenesis) in Pseudoteredinibacter isoporae.
